Base excision repair - Arachis ipaensis
KEGG pathway aip03410
Organism: Arachis ipaensis (Eukaryotes > Plants > Eudicots > Pea family)
The steps and any description are KEGG's general ones. This genome's genes are matched to them by orthology.
Class: Genetic Information Processing > Replication and repair

Genes:
- OGG1 (107613828): N-glycosylase/DNA lyase OGG1 [K03660; EC 3.2.2.-, 4.2.99.18]
- ATNTH1 (107628993): endonuclease III homolog 1, chloroplastic [K10773; EC 3.2.2.-, 4.2.99.18]
- 107613570: endonuclease III homolog 2, chloroplastic-like isoform X1 [K10773; EC 3.2.2.-, 4.2.99.18]
- 107632626: putative DNA glycosylase At3g47830 [K10773; EC 3.2.2.-, 4.2.99.18]
- 107639618: uracil-DNA glycosylase, mitochondrial [K03648; EC 3.2.2.27]
- UNG (107628732): uracil-DNA glycosylase, mitochondrial isoform X1 [K03648; EC 3.2.2.27]
- 107622783: adenine DNA glycosylase [K03575; EC 3.2.2.31]
- 107645400: DNA-3-methyladenine glycosylase isoform X1 [K03652; EC 3.2.2.21]
- 107639420: uncharacterized protein LOC107639420 isoform X2 [K10801; EC 3.2.2.-]
- 107630058: polynucleotide 3'-phosphatase ZDP [K08073; EC 3.1.3.32, 2.7.1.78]
- 107648499: polynucleotide 3'-phosphatase ZDP-like isoform X1 [K08073; EC 3.1.3.32, 2.7.1.78]
- TDP1 (107643281): tyrosyl-DNA phosphodiesterase 1 isoform X1 [K10862; EC 3.1.4.-]
- POL{LAMBDA} (107643500): LOW QUALITY PROTEIN: DNA polymerase lambda [K03512; EC 2.7.7.7, 4.2.99.-]
- PARP1 (107645257): poly [ADP-ribose] polymerase 1 [K24070; EC 2.4.2.30]
- PARP2 (107626174): poly [ADP-ribose] polymerase 2 isoform X1 [K10798, K28005; EC 2.4.2.-, 2.4.2.30]
- 107629330: poly [ADP-ribose] polymerase 3 isoform X1 [K10798; EC 2.4.2.-]
- 107609003: poly(ADP-ribose) glycohydrolase 1 [K07759; EC 3.2.1.143]
- APTX (107625784): transcription factor bHLH140 [K10863; EC 3.6.1.70, 3.6.1.71, 3.6.1.72]
- ATXRCC1 (107639224): DNA-repair protein XRCC1 [K10803]
- 107613572: DNA polymerase delta catalytic subunit [K02327; EC 2.7.7.7]
- POLD2 (107645411): DNA polymerase delta small subunit isoform X1 [K02328]
- POLD3 (107614100): DNA polymerase delta subunit 3 isoform X1 [K03504]
- 107631568: DNA polymerase delta subunit 4 isoform X1 [K03505]
- 107629315: DNA polymerase epsilon catalytic subunit A isoform X1 [K02324; EC 2.7.7.7]
- DPB2 (107644073): DNA polymerase epsilon subunit B [K02325; EC 2.7.7.7]
- NF-YB11 (107629334): DNA polymerase epsilon subunit 3 [K02326; EC 2.7.7.7]
- 107610722: proliferating cell nuclear antigen-like [K04802]
- 107645459: proliferating cell nuclear antigen [K04802]
- RFC1 (107629993): replication factor C subunit 1 isoform X3 [K10754]
- EMB1968 (107606030): replication factor C subunit 2 [K10755]
- RFC2 (107631320): replication factor C subunit 2 [K10755]
- 107640143: uncharacterized protein LOC107640143 [K10756]
- EMB2775 (107623337): replication factor C subunit 3 [K10756]
- RFC3 (107606051): replication factor C subunit 3 [K10756]
- 110264216: replication factor C subunit 5-like [K10756]
- 107618415: flap endonuclease 1 isoform X2 [K04799; EC 3.1.-.-]
- 107629273: DNA ligase 1 isoform X1 [K10747; EC 6.5.1.1, 6.5.1.6, 6.5.1.7]
- MMH-1 (107617371): formamidopyrimidine-DNA glycosylase isoform X1 [K10563; EC 3.2.2.23, 4.2.99.18]
- 107640129: probable DNA-3-methyladenine glycosylase 2 [K01247; EC 3.2.2.21]
- 107610121: uncharacterized protein LOC107610121 [K01247; EC 3.2.2.21]
- 107610150: uncharacterized protein LOC107610150 [K01246; EC 3.2.2.20]
- 107613804: uncharacterized protein LOC107613804 [K01246; EC 3.2.2.20]
- 107615895: uncharacterized protein LOC107615895 [K01246; EC 3.2.2.20]
- 107618005: uncharacterized protein LOC107618005 [K01246; EC 3.2.2.20]
- 107641256: uncharacterized protein LOC107641256 [K01246; EC 3.2.2.20]
- 107641953: uncharacterized protein LOC107641953 [K01246; EC 3.2.2.20]
- ARP (107625412): DNA-(apurinic or apyrimidinic site) lyase, chloroplastic isoform X1 [K01142; EC 3.1.11.2]
- 107608978: DNA polymerase I A, chloroplastic/mitochondrial [K02335; EC 2.7.7.7]
- 107631514: DNA polymerase I A, chloroplastic/mitochondrial [K02335; EC 2.7.7.7]
